IMP biosynthesis via de novo pathway in Candidatus Planktophila limnetica

Class: Purine metabolism. Proteins placed by automatic annotation (unreviewed entries).

Sub-pathway: IMP from 5-formamido-1-(5-phospho-D-ribosyl)imidazole-4-carboxamide
Step 1 of 1: IMP cyclohydrolase (EC 3.5.4.10); phosphoribosylaminoimidazolecarboxamide formyltransferase (EC 2.1.2.3). Genes: purH (PHILAsVB114_01515, A0A249LE18)
  IMP + H2O = 5-formamido-1-(5-phospho-D-ribosyl)imidazole-4-carboxamide [RHEA:18445]
  (6R)-10-formyltetrahydrofolate + 5-amino-1-(5-phospho-beta-D-ribosyl)imidazole-4-carboxamide = 5-formamido-1-(5-phospho-D-ribosyl)imidazole-4-carboxamide + (6S)-5,6,7,8-tetrahydrofolate [RHEA:22192]

Sub-pathway: N(1)-(5-phospho-D-ribosyl)glycinamide from 5-phospho-alpha-D-ribose 1-diphosphate
Step 1 of 2: amidophosphoribosyltransferase (EC 2.4.2.14). Genes: purF (PHILAsVB114_00445, A0A249LE06)
  5-phospho-beta-D-ribosylamine + L-glutamate + diphosphate = 5-phospho-alpha-D-ribose 1-diphosphate + L-glutamine + H2O [RHEA:14905]
Step 2 of 2: phosphoribosylamine--glycine ligase (EC 6.3.4.13). Genes: purD (PHILAsVB114_00410, A0A249LDY9)
  5-phospho-beta-D-ribosylamine + glycine + ATP = N(1)-(5-phospho-beta-D-ribosyl)glycinamide + ADP + phosphate + H(+) [RHEA:17453]

Sub-pathway: N(2)-formyl-N(1)-(5-phospho-D-ribosyl)glycinamide from N(1)-(5-phospho-D-ribosyl)glycinamide (10-formyl THF route)
Step 1 of 1: phosphoribosylglycinamide formyltransferase 1 (EC 2.1.2.2). Genes: purN (PHILAsVB114_01510, A0A249LED3)
  N(1)-(5-phospho-beta-D-ribosyl)glycinamide + (6R)-10-formyltetrahydrofolate = N(2)-formyl-N(1)-(5-phospho-beta-D-ribosyl)glycinamide + (6S)-5,6,7,8-tetrahydrofolate + H(+) [RHEA:15053]

Sub-pathway: 5-amino-1-(5-phospho-D-ribosyl)imidazole from N(2)-formyl-N(1)-(5-phospho-D-ribosyl)glycinamide
Step 1 of 2: phosphoribosylformylglycinamidine synthase (EC 6.3.5.3). Genes: purS (PHILAsVB114_00425, A0A249LDI0), purL (PHILAsVB114_00435, A0A249LDZ2)
  N(2)-formyl-N(1)-(5-phospho-beta-D-ribosyl)glycinamide + L-glutamine + ATP + H2O = 2-formamido-N(1)-(5-O-phospho-beta-D-ribosyl)acetamidine + L-glutamate + ADP + phosphate + H(+) [RHEA:17129]
Step 1 of 2: phosphoribosylformylglycinamidine synthase (EC 6.3.5.3); glutaminase (EC 3.5.1.2). Genes: purQ (PHILAsVB114_00430, A0A249LDL6)
  N(2)-formyl-N(1)-(5-phospho-beta-D-ribosyl)glycinamide + L-glutamine + ATP + H2O = 2-formamido-N(1)-(5-O-phospho-beta-D-ribosyl)acetamidine + L-glutamate + ADP + phosphate + H(+) [RHEA:17129]
  L-glutamine + H2O = L-glutamate + NH4(+) [RHEA:15889]
Step 2 of 2: phosphoribosylformylglycinamidine cyclo-ligase (EC 6.3.3.1). Genes: purM (PHILAsVB114_00450, A0A249LDU3)
  2-formamido-N(1)-(5-O-phospho-beta-D-ribosyl)acetamidine + ATP = 5-amino-1-(5-phospho-beta-D-ribosyl)imidazole + ADP + phosphate + H(+) [RHEA:23032]

Sub-pathway: 5-amino-1-(5-phospho-D-ribosyl)imidazole-4-carboxylate from 5-amino-1-(5-phospho-D-ribosyl)imidazole (N5-CAIR route)
Step 1 of 2: 5-(carboxyamino)imidazole ribonucleotide synthase (EC 6.3.4.18). Genes: purK (PHILAsVB114_01660, A0A249LEM3)
  5-amino-1-(5-phospho-beta-D-ribosyl)imidazole + hydrogencarbonate + ATP = 5-carboxyamino-1-(5-phospho-D-ribosyl)imidazole + ADP + phosphate + 2 H(+) [RHEA:19317]
Step 2 of 2: 5-(carboxyamino)imidazole ribonucleotide mutase (EC 5.4.99.18). Genes: purE (PHILAsVB114_01665, A0A249LES8)
  5-carboxyamino-1-(5-phospho-D-ribosyl)imidazole + H(+) = 5-amino-1-(5-phospho-D-ribosyl)imidazole-4-carboxylate [RHEA:13193]

Sub-pathway: 5-amino-1-(5-phospho-D-ribosyl)imidazole-4-carboxamide from 5-amino-1-(5-phospho-D-ribosyl)imidazole-4-carboxylate
Step 1 of 2: phosphoribosylaminoimidazolesuccinocarboxamide synthase (EC 6.3.2.6). Genes: purC (PHILAsVB114_00420, A0A249LDH1)
  5-amino-1-(5-phospho-D-ribosyl)imidazole-4-carboxylate + L-aspartate + ATP = (2S)-2-[5-amino-1-(5-phospho-beta-D-ribosyl)imidazole-4-carboxamido]succinate + ADP + phosphate + 2 H(+) [RHEA:22628]
Step 2 of 2: adenylosuccinate lyase (EC 4.3.2.2). Genes: PHILAsVB114_00415 (A0A249LDG2)
  (2S)-2-[5-amino-1-(5-phospho-beta-D-ribosyl)imidazole-4-carboxamido]succinate = 5-amino-1-(5-phospho-beta-D-ribosyl)imidazole-4-carboxamide + fumarate [RHEA:23920]
  N(6)-(1,2-dicarboxyethyl)-AMP = fumarate + AMP [RHEA:16853]
